# Ascorbate and aldarate metabolism - Allocoprobacillus halotolerans
KEGG pathway ahq00053
Organism: Allocoprobacillus halotolerans (Prokaryotes > Bacteria > other Bacillota > Allocoprobacillus)
Derived from the reference map by orthology, which does not show that the pathway is active here.
Class: Metabolism > Carbohydrate metabolism

## UDP-GlcA/GalA biosynthesis, UDP-Glc => UDP-GlcA => UDP-GalA (module M00999, complete in this genome)
1. UDP-glucose => UDP-glucuronate. UDP-glucose + H2O + 2 NAD+ <=> UDP-glucuronate + 2 NADH + 2 H+ (R00286, EC 1.1.1.22). Catalysed by UDPglucose 6-dehydrogenase: NMU03_03835, NMU03_10305.
2. UDP-glucuronate <=> UDP-D-galacturonate (R01385, EC 5.1.3.6). Catalysed by UDP-glucuronate 4-epimerase: NMU03_03830.

## Further reactions
* D-Glucuronolactone <=> D-Glucarate. D-Glucuronolactone + NAD+ + 2 H2O <=> D-Glucarate + NADH + H+ (R02957, EC 1.2.1.3). Catalysed by aldehyde dehydrogenase (NAD+): NMU03_06095.
* 2,5-Dioxopentanoate <=> 2-Oxoglutarate. 2,5-Dioxopentanoate + NADP+ + H2O <=> 2-Oxoglutarate + NADPH + H+ (R00264, EC 1.2.1.3). Catalysed by aldehyde dehydrogenase (NAD+): NMU03_06095.

## Modules complete in this genome
* UDP-GlcA/GalA biosynthesis, UDP-Glc => UDP-GlcA => UDP-GalA (M00999)
